Citric acid cycle in Lactobacillus animalis NP51
Subsystem of AGORA2 Lactobacillus animalis NP51, a genome-scale metabolic model of Lactobacillus animalis NP51, version 2.01. It holds 7 reactions and 3 genes.
Reactions are grouped by the subsystem they have in other AGORA2 strains.

1. malic enzyme (NAD), EC 1.1.1.38
   L-malate + NAD+ → CO2 + NADH + Pyruvate  (cytoplasm)
   Genes: C0L91_RS04710

2. phosphoenolpyruvate carboxykinase, EC 4.1.1.49
   ATP + Oxaloacetate ⇌ ADP + CO2 + Phosphoenolpyruvate  (cytoplasm)
   Genes: C0L91_RS08890

3. fumarate reductase, EC 1.3.99.1
   Fumarate + Menaquinol 8 → Menaquinone 8 + Succinate  (cytoplasm)
   Genes: unknown genes and C0L91_RS06630 and unknown genes

4. succinate dehydrogenase, EC 1.3.5.2
   FAD + Succinate ⇌ FADH2 + Fumarate  (cytoplasm)
   Genes: C0L91_RS06630

5. fumarate reductase, EC 1.3.99.1
   2-Demethylmenaquinol 8 + Fumarate → 2-Demethylmenaquinone 8 + Succinate  (cytoplasm)
   Genes: unknown genes and C0L91_RS06630 and unknown gene

6. succinate dehydrogenase (irreversible), EC 1.3.5.2
   Ubiquinone-8 + Succinate → Fumarate + Ubiquinol-8  (cytoplasm)
   Genes: unknown genes and C0L91_RS06630 and unknown genes

7. fumarate reductase, EC 1.3.99.1
   Fumarate + Ubiquinol-8 → Ubiquinone-8 + Succinate  (cytoplasm)

Genes: C0L91_RS06630, C0L91_RS04710, C0L91_RS08890